A KEGG organism pathway
Organism: Artibeus jamaicensis (Jamaican fruit-eating bat) (Eukaryotes > Animals > Mammals > Chiroptera)
The steps and any description are KEGG's general ones. This genome's genes are matched to them by orthology.

Interactions and regulation (reference wiring, genes placed by orthology)
TGFB1/TGFB2/TGFB3 activates TGFBR1/TGFBR2.
TGFBR1/TGFBR2 activates SMAD3.
ADP activates STK11.
STK11 activates PRKAA1 group (PRKAA1, PRKAA2, PRKAB2, PRKAB1, PRKAG2, PRKAG1, PRKAG3, 119037106 [PRKAA], 119041684 [PRKAA], 119061097 [PRKAA]) and FOXO1 group (FOXO1, FOXO3, FOXO4, FOXO6) by phosphorylation.
PRKAA1 group activates FOXO1 group by phosphorylation.
AMP activates STK11.
SMAD4 activates SMAD3.
MAPK9/MAPK8/MAPK10 activates FOXO1 group by phosphorylation.
STK4 activates FOXO1 group by phosphorylation.
NLK inhibits FOXO1 group by phosphorylation.
IGF1 activates IGF1R.
IGF1R activates IRS1/IRS2/IRS4.
IRS1/IRS2/IRS4 activates PIK3CA group (PIK3CA, PIK3CB, PIK3CD, PIK3R2, PIK3R3, PIK3R1).
PIK3CA group activates Phosphatidylinositol-3,4,5-trisphosphate.
Phosphatidylinositol-3,4,5-trisphosphate activates PDPK1.
PDPK1 activates CHUK/IKBKB, AKT2/AKT3/AKT1 and SGK1/SGK2/SGK3 by phosphorylation.
SGK1/SGK2/SGK3 inhibits FOXO1 group by phosphorylation.
AKT2/AKT3/AKT1 activates CHUK/IKBKB by phosphorylation.
AKT2/AKT3/AKT1 inhibits FOXO1 group by phosphorylation.
CHUK/IKBKB inhibits FOXO1 group by phosphorylation.
CHUK/IKBKB inhibits PTEN.
PTEN inhibits Phosphatidylinositol-3,4,5-trisphosphate by dephosphorylation.
INS activates INSR.
INSR activates IRS1/IRS2/IRS4.
SETD7 inhibits FOXO1 group by methylation.
L-Glutamate activates GRM1.
GRM1 binds HOMER1/HOMER3/HOMER2 and AGAP2.
HOMER1/HOMER3/HOMER2 indirectly activates PIK3CA group.
AGAP2 indirectly activates PIK3CA group.
IL6 indirectly activates STAT3.
STAT3 activates FOXO1 group.
IL10 indirectly activates STAT3.
CSNK1E activates FOXO1 group by phosphorylation.
MAPK14 group (MAPK14, MAPK13, MAPK12, MAPK11) activates FOXO1 group by phosphorylation.
CDK2 inhibits FOXO1 group by phosphorylation.
PRMT1 activates FOXO1 group by methylation.
119037043 [USP7] group (119037043 [USP7], 119041356 [USP7], 119041362 [USP7], 119050597 [USP7]) inhibits FOXO1 group.
FOXO1 group induces expression of CCNB1/CCNB2/CCNB3, CCND1/CCND2, CCNG2, CDKN2B, CDKN2D, CDKN1A, CDKN1B, RBL2, PLK1 group (PLK1, PLK2, PLK3, PLK4), GADD45B/GADD45A/GADD45G, FASLG, BCL2L11, TNFSF10, BCL6, BNIP3, ATG12, GABARAP/GABARAPL2/GABARAPL1, CAT/119038696 [katE]/119053339 [katE], SOD2/119055703 [SOD2], ATM, PCK2/PCK1/119047577 [pckA], G6PC3/G6PC2/G6PC1, IL7R, KLF2, S1PR1/S1PR4, RAG1/RAG2 and FBXO25/FBXO32.
EGF activates EGFR.
EGFR activates GRB2.
GRB2 activates SOS1/SOS2.
SOS1/SOS2 activates HRAS/KRAS/NRAS.
HRAS/KRAS/NRAS activates BRAF/RAF1/ARAF.
BRAF/RAF1/ARAF activates MAP2K1/MAP2K2 by phosphorylation.
MAP2K1/MAP2K2 activates MAPK3/MAPK1 by phosphorylation.
MAPK3/MAPK1 inhibits FOXO1 group by phosphorylation.

Genes
PIK3CA (119043036): phosphatidylinositol 4,5-bisphosphate 3-kinase catalytic subunit alpha isoform [K00922; EC 2.7.1.153]
PIK3CB (119044861): phosphatidylinositol 4,5-bisphosphate 3-kinase catalytic subunit beta isoform isoform X1 [K00922; EC 2.7.1.153]
PIK3CD (119064089): phosphatidylinositol 4,5-bisphosphate 3-kinase catalytic subunit delta isoform isoform X1 [K00922; EC 2.7.1.153]
G6PC3 (119041793): glucose-6-phosphatase 3 isoform X1 [K01084; EC 3.1.3.9]
G6PC2 (119045845): glucose-6-phosphatase 2 [K01084; EC 3.1.3.9]
G6PC1 (119051804): glucose-6-phosphatase catalytic subunit 1 [K01084; EC 3.1.3.9]
PTEN (119057730): phosphatidylinositol 3,4,5-trisphosphate 3-phosphatase and dual-specificity protein phosphatase PTEN [K01110; EC 3.1.3.16, 3.1.3.48, 3.1.3.67]
PCK2 (119037276): phosphoenolpyruvate carboxykinase [GTP], mitochondrial isoform X2 [K01596; EC 4.1.1.32]
PCK1 (119040627): phosphoenolpyruvate carboxykinase, cytosolic [GTP] [K01596; EC 4.1.1.32]
119047577: phosphoenolpyruvate carboxykinase [GTP], mitochondrial-like [K01596; EC 4.1.1.32]
CDK2 (119048545): cyclin-dependent kinase 2 isoform X1 [K02206; EC 2.7.11.22]
PIK3R2 (119046830): phosphatidylinositol 3-kinase regulatory subunit beta [K02649]
PIK3R3 (119052227): phosphatidylinositol 3-kinase regulatory subunit gamma isoform X1 [K02649]
PIK3R1 (119053288): phosphatidylinositol 3-kinase regulatory subunit alpha isoform X1 [K02649]
HRAS (119062206): GTPase HRas isoform X1 [K02833]
SOS1 (119052051): son of sevenless homolog 1 isoform X1 [K03099]
SOS2 (119056966): son of sevenless homolog 2 isoform X1 [K03099]
CAT (119036439): catalase [K03781; EC 1.11.1.6]
119038696: catalase-1 [K03781; EC 1.11.1.6]
119053339: catalase-like [K03781; EC 1.11.1.6]
SKP2 (119037019): S-phase kinase-associated protein 2 isoform X1 [K03875]
S1PR1 (119054984): sphingosine 1-phosphate receptor 1 [K04288]
S1PR4 (119063735): sphingosine 1-phosphate receptor 4 [K04293]
EGF (119057431): pro-epidermal growth factor isoform X1 [K04357]
EGFR (119057339): epidermal growth factor receptor isoform X1 [K04361; EC 2.7.10.1]
GRB2 (119058521): growth factor receptor-bound protein 2 [K04364]
BRAF (119044502): serine/threonine-protein kinase B-raf isoform X1 [K04365; EC 2.7.11.1]
RAF1 (119044815): RAF proto-oncogene serine/threonine-protein kinase [K04366; EC 2.7.11.1]
MAP2K1 (119057101): dual specificity mitogen-activated protein kinase kinase 1 [K04368; EC 2.7.12.2]
MAP2K2 (119063754): dual specificity mitogen-activated protein kinase kinase 2 [K04369; EC 2.7.12.2]
MAPK3 (119040930): mitogen-activated protein kinase 3 [K04371; EC 2.7.11.24]
MAPK1 (119059157): mitogen-activated protein kinase 1 [K04371; EC 2.7.11.24]
TGFBR2 (119039725): TGF-beta receptor type-2 isoform X1 [K04388; EC 2.7.11.30]
FASLG (119065454): tumor necrosis factor ligand superfamily member 6 [K04389]
GADD45B (119043594): growth arrest and DNA damage-inducible protein GADD45 beta [K04402]
GADD45A (119049327): growth arrest and DNA damage-inducible protein GADD45 alpha [K04402]
GADD45G (119063423): growth arrest and DNA damage-inducible protein GADD45 gamma [K04402]
STK4 (119063192): serine/threonine-protein kinase 4 [K04411]
MAPK9 (119042614): mitogen-activated protein kinase 9 isoform X1 [K04440; EC 2.7.11.24]
MAPK8 (119046845): mitogen-activated protein kinase 8 isoform X1 [K04440; EC 2.7.11.24]
MAPK10 (119062834): mitogen-activated protein kinase 10 isoform X2 [K04440; EC 2.7.11.24]
MAPK14 (119050071): mitogen-activated protein kinase 14 isoform X1 [K04441; EC 2.7.11.24]
MAPK13 (119050081): mitogen-activated protein kinase 13 isoform X2 [K04441; EC 2.7.11.24]
MAPK12 (119060490): mitogen-activated protein kinase 12 [K04441; EC 2.7.11.24]
MAPK11 (119060539): mitogen-activated protein kinase 11 isoform X1 [K04441; EC 2.7.11.24]
AKT2 (119040479): RAC-beta serine/threonine-protein kinase [K04456; EC 2.7.11.1]
AKT3 (119053408): RAC-gamma serine/threonine-protein kinase [K04456; EC 2.7.11.1]
AKT1 (119063115): RAC-alpha serine/threonine-protein kinase [K04456; EC 2.7.11.1]
CHUK (119064546): inhibitor of nuclear factor kappa-B kinase subunit alpha isoform X1 [K04467; EC 2.7.11.10]
NLK (119061977): serine/threonine-protein kinase NLK isoform X1 [K04468; EC 2.7.11.24]
CREBBP (119056235): CREB-binding protein isoform X3 [K04498; EC 2.3.1.48]
EP300 (119060587): histone acetyltransferase p300 isoform X1 [K04498; EC 2.3.1.48]
SMAD4 (119063626): mothers against decapentaplegic homolog 4 [K04501]
CCND1 (119041888): G1/S-specific cyclin-D1 [K04503]
INS (119057541): insulin [K04526]
INSR (119045329): insulin receptor isoform X1 [K04527; EC 2.7.10.1]
SOD2 (119034937): superoxide dismutase [Mn], mitochondrial [K04564; EC 1.15.1.1]
119055703: 37S ribosomal protein MRP1, mitochondrial [K04564; EC 1.15.1.1]
GRM1 (119049056): metabotropic glutamate receptor 1 isoform X1 [K04603]
TGFBR1 (119045935): LOW QUALITY PROTEIN: TGF-beta receptor type-1 [K04674; EC 2.7.11.30]
CDKN2B (119065838): cyclin-dependent kinase 4 inhibitor B [K04685]
STAT3 (119052142): signal transducer and activator of transcription 3 isoform X1 [K04692]
TNFSF10 (119043451): tumor necrosis factor ligand superfamily member 10 [K04721]
ATM (119059255): serine-protein kinase ATM isoform X1 [K04728; EC 2.7.11.1]
IL7R (119036993): interleukin-7 receptor subunit alpha isoform X1 [K05072]
IGF1R (119049802): insulin-like growth factor 1 receptor isoform X1 [K05087; EC 2.7.10.1]
IL6 (119042560): interleukin-6 isoform X1 [K05405]
IL10 (119056783): interleukin-10 [K05443]
IGF1 (119060308): insulin-like growth factor I isoform X6 [K05459]
CCNB1 (119039990): G2/mitotic-specific cyclin-B1 [K05868]
PDPK1 (119041006): 3-phosphoinositide-dependent protein kinase 1 [K06276; EC 2.7.11.1]
CDKN2D (119055688): cyclin-dependent kinase inhibitor 2D [K06623]
CDKN1B (119042826): cyclin-dependent kinase inhibitor 1B [K06624]
CDKN1A (119050063): cyclin-dependent kinase inhibitor 1 [K06625]
PLK1 (119059249): serine/threonine-protein kinase PLK1 [K06631; EC 2.7.11.21]
MDM2 (119052717): E3 ubiquitin-protein ligase Mdm2 isoform X1 [K06643; EC 2.3.2.27]
IRS2 (119042698): insulin receptor substrate 2 isoform X1 [K07187]
SLC2A4 (119037164): solute carrier family 2, facilitated glucose transporter member 4 [K07191]
119037106: CBL-interacting protein kinase 10-like [K07198; EC 2.7.11.31]
119041684: serine/threonine protein kinase OSK1-like [K07198; EC 2.7.11.31]
PRKAA1 (119044252): 5'-AMP-activated protein kinase catalytic subunit alpha-1 isoform X2 [K07198; EC 2.7.11.31]
PRKAA2 (119051651): 5'-AMP-activated protein kinase catalytic subunit alpha-2 [K07198; EC 2.7.11.31]
119061097: CBL-interacting protein kinase 14-like [K07198; EC 2.7.11.31]
PRKAB2 (119039770): 5'-AMP-activated protein kinase subunit beta-2 isoform X1 [K07199]
PRKAB1 (119057456): 5'-AMP-activated protein kinase subunit beta-1 [K07199]
PRKAG2 (119039259): 5'-AMP-activated protein kinase subunit gamma-2 isoform X1 [K07200]
PRKAG1 (119042297): 5'-AMP-activated protein kinase subunit gamma-1 isoform X1 [K07200]
PRKAG3 (119056888): LOW QUALITY PROTEIN: 5'-AMP-activated protein kinase subunit gamma-3 [K07200]
FOXO1 (119037489): forkhead box protein O1 [K07201]
IKBKB (119047140): inhibitor of nuclear factor kappa-B kinase subunit beta isoform X1 [K07209; EC 2.7.11.10]
STK11 (119044055): serine/threonine-protein kinase STK11 isoform X1 [K07298; EC 2.7.11.1]
KRAS (119048987): GTPase KRas isoform X1 [K07827]
NRAS (119041711): GTPase NRas [K07828]
ATG12 (119046662): ubiquitin-like protein ATG12 isoform X1 [K08336]
GABARAP (119037145): gamma-aminobutyric acid receptor-associated protein [K08341]
GABARAPL2 (119048917): gamma-aminobutyric acid receptor-associated protein-like 2 [K08341]
GABARAPL1 (119065688): gamma-aminobutyric acid receptor-associated protein-like 1 [K08341]
ARAF (119060144): serine/threonine-protein kinase A-Raf isoform X1 [K08845; EC 2.7.11.1]
PLK2 (119039852): serine/threonine-protein kinase PLK2 [K08861; EC 2.7.11.21]
PLK3 (119052332): serine/threonine-protein kinase PLK3 [K08862; EC 2.7.11.21]
PLK4 (119037662): serine/threonine-protein kinase PLK4 [K08863; EC 2.7.11.21]
CSNK1E (119060277): casein kinase I [K08960; EC 2.7.11.1]
FOXG1 (119064042): forkhead box protein G [K09385]
FOXO3 (119059362): forkhead box protein O3 [K09408]
CCNG2 (119050649): cyclin G2 [K10146]
CCND2 (119054859): G1/S-specific cyclin-D2 [K10151]
FBXO25 (119037358): F-box protein 25/32 [K10305]
FBXO32 (119064643): F-box protein 25/32 [K10305]
RAG1 (119036481): V(D)J recombination-activating protein 1 [K10628; EC 2.3.2.27]
RAG2 (119036485): recombination-activating protein 2 [K10988]
SIRT1 (119048700): NAD-dependent protein deacetylase sirtuin-1 isoform X1 [K11411; EC 2.3.1.286]
SETD7 (119035000): histone-lysine N-methyltransferase SETD7 [K11431; EC 2.1.1.364]
PRMT1 (119045995): protein arginine N-methyltransferase 1 isoform X1 [K11434; EC 2.1.1.319]
119037043: ubiquitin carboxyl-terminal hydrolase 7-like [K11838; EC 3.4.19.12]
119041356: ubiquitin carboxyl-terminal hydrolase 7 [K11838; EC 3.4.19.12]
119041362: ubiquitin carboxyl-terminal hydrolase 7-like [K11838; EC 3.4.19.12]
119050597: ubiquitin carboxyl-terminal hydrolase 7-like [K11838; EC 3.4.19.12]
FOXO4 (119035389): forkhead box protein O4 [K12358]
SGK1 (119039939): serine/threonine-protein kinase Sgk1 isoform X1 [K13302; EC 2.7.11.1]
SGK2 (119063163): serine/threonine-protein kinase Sgk2 isoform X1 [K13303; EC 2.7.11.1]
SGK3 (119051953): serine/threonine-protein kinase Sgk3 isoform X1 [K13304; EC 2.7.11.1]
TGFB1 (119058462): transforming growth factor beta-1 proprotein [K13375]
TGFB2 (119045813): transforming growth factor beta-2 proprotein isoform X1 [K13376]
TGFB3 (119049266): transforming growth factor beta-3 proprotein [K13377]
HOMER1 (119038316): homer protein homolog 1 isoform X1 [K15010]
HOMER3 (119046859): homer protein homolog 3 [K15010]
HOMER2 (119055389): LOW QUALITY PROTEIN: homer protein homolog 2 [K15010]
BNIP3 (119059513): BCL2/adenovirus E1B 19 kDa protein-interacting protein 3 [K15464]
BCL6 (119039086): B-cell lymphoma 6 protein [K15618]
IRS1 (119044737): insulin receptor substrate 1 [K16172]
RBL2 (119046452): retinoblastoma-like protein 2 isoform X1 [K16332]
BCL2L11 (119062736): bcl-2-like protein 11 isoform X5 [K16341]
IRS4 (119065177): LOW QUALITY PROTEIN: insulin receptor substrate 4 [K17446]
KLF2 (119046777): krueppel-like factor 2 [K17845]
FOXO6 (119052429): forkhead box protein O6 [K17847]
AGAP2 (119065243): Arf-GAP with GTPase, ANK repeat and PH domain-containing protein 2 [K17848]
CCNB2 (119053500): G2/mitotic-specific cyclin-B2 [K21770]
CCNB3 (119059423): G2/mitotic-specific cyclin-B3 [K21771]
SMAD3 (119057106): mothers against decapentaplegic homolog 3 isoform X1 [K23605]

The pathway described above: FoxO signaling pathway - Artibeus jamaicensis (Jamaican fruit-eating bat)
KEGG pathway ajm04068
Class: Environmental Information Processing > Signal transduction

The forkhead box O (FOXO) family of transcription factors regulates the expression of genes in cellular physiological events including apoptosis, cell-cycle control, glucose metabolism, oxidative stress resistance, and longevity. A central regulatory mechanism of FOXO proteins is phosphorylation by the serine-threonine kinase Akt/protein kinase B (Akt/PKB), downstream of phosphatidylinositol 3-kinase (PI3K), in response to insulin or several growth factors. Phosphorylation at three conserved residues results in the export of FOXO proteins from the nucleus to the cytoplasm, thereby decreasing expression of FOXO target genes. In contrast, the stress-activated c-Jun N-terminal kinase (JNK) and the energy sensing AMP-activated protein kinase (AMPK), upon oxidative and nutrient stress stimuli phosphorylate and activate FoxOs. Aside from PKB, JNK and AMPK, FOXOs are regulated by multiple players through several post-translational modifications, including phosphorylation, but also acetylation, methylation and ubiquitylation.
